A KEGG organism pathway
Organism: Actinobacillus succinogenes (Prokaryotes > Bacteria > other Gammaproteobacteria > Actinobacillus)
Projected from a reference pathway through KEGG orthologs, so not all of it need apply to this organism.

Reactions
* Chloroacetaldehyde => Chloroacetic acid. Chloroacetaldehyde + NAD+ + H2O <=> Chloroacetic acid + NADH + H+ (R05286, EC 1.2.1.3). Catalysed by aldehyde dehydrogenase (NAD+): Asuc_1065.
* trans-3-Chloro-2-propene-1-ol => trans-3-Chloroallyl aldehyde. trans-3-Chloro-2-propene-1-ol + NAD+ <=> trans-3-Chloroallyl aldehyde + NADH + H+ (R05233, EC 1.1.1.1). Catalysed by S-(hydroxymethyl)glutathione dehydrogenase / alcohol dehydrogenase: Asuc_0067; acetaldehyde dehydrogenase / alcohol dehydrogenase: Asuc_0591; alcohol dehydrogenase: Asuc_0403.
* trans-3-Chloroallyl aldehyde => trans-3-Chloroacrylic acid. trans-3-Chloroallyl aldehyde + H2O <=> trans-3-Chloroacrylic acid + 2 H+ (R05237, EC 1.2.1.3). Catalysed by aldehyde dehydrogenase (NAD+): Asuc_1065.
* cis-3-Chloro-2-propene-1-ol => cis-3-Chloroallyl aldehyde. cis-3-Chloro-2-propene-1-ol + NAD+ <=> cis-3-Chloroallyl aldehyde + NADH + H+ (R05234, EC 1.1.1.1). Catalysed by S-(hydroxymethyl)glutathione dehydrogenase / alcohol dehydrogenase: Asuc_0067; acetaldehyde dehydrogenase / alcohol dehydrogenase: Asuc_0591; alcohol dehydrogenase: Asuc_0403.
* cis-3-Chloroallyl aldehyde => cis-3-Chloroacrylic acid. cis-3-Chloroallyl aldehyde + H2O <=> cis-3-Chloroacrylic acid + 2 H+ (R05238, EC 1.2.1.3). Catalysed by aldehyde dehydrogenase (NAD+): Asuc_1065.

The pathway described above: Chloroalkane and chloroalkene degradation - Actinobacillus succinogenes
KEGG pathway asu00625
Class: Metabolism > Xenobiotics biodegradation and metabolism
